Target: Invs
Organism: Mus musculus (translated from human by orthology)
Evidence: text mining, prediction, high-throughput screens or automatic expansion of pathway diagrams; not curated as such by hand
Identifier: A2AM57

Text-mined or predicted regulation:
Transcription factors without a cited paper, each regulates transcription of Invs: Cebpa, Ctcf, Fos, Foxa1, Gata3, Spi1 [PAZAR, DoRothEA confidence D]; Elf1, Mafk, Six5 [ENCODE-proximal]; Thap11 [HOCOMOCO, ReMap, DoRothEA confidence C]